One subsystem of 16bestgem Fucus serratus MALE, a genome-scale metabolic model of Fucus serratus: 8 reactions and 11 genes.

reaction | equation | compartment | EC | gene rule | PMID
ATP:1D-myo-inositol 1,3,4,5,6-pentakisphosphate 2-phosphotransferase | ATP + D-myo-inositol 1,3,4,5,6-pentakisphosphate -> ADP + phytate + H+ | cytosol | - | (F_serratus_M_contig614_16896_1) or (F_serratus_M_contig240_7649_1) or (F_serratus_M_contig240_7649_1 and F_serratus_M_contig5006_14847_1) or (F_serratus_M_contig5006_14847_1) | -
5-diphosphoinositol-1,2,3,4,6-pentakisphosphate synthase | phytate + ATP -> 1D-myoinositol 5-diphosphate 1,2,3,4,6-pentakisphosphate + ADP | cytosol | - | (F_serratus_M_contig111_1040_1) or (F_serratus_M_contig11_919_1) or (F_serratus_M_contig2093_6427_1) | -
ATP:1D-myo-inositol-5-diphosphate-pentakisphosphate phosphotransferase | ATP + 1D-myoinositol 5-diphosphate 1,2,3,4,6-pentakisphosphate -> ADP + 1D-myo-inositol 1,5-bis(diphosphate) 2,3,4,6-tetrakisphosphate | cytosol | - | (F_serratus_M_contig4038_12544_1) or (F_serratus_M_contig2093_6427_1) or (F_serratus_M_contig2093_6428_1 and F_serratus_M_contig2093_6427_1 and F_serratus_M_contig4038_12544_1) or (F_serratus_M_contig323_10399_1) or (F_serratus_M_contig1379_2752_1 and F_serratus_M_contig2165_6734_1) or (F_serratus_M_contig2093_6428_1 and F_serratus_M_contig2093_6427_1) or (F_serratus_M_contig2093_6428_1) | -
RXN-10979 | ATP + 1D-myoinositol 5-diphosphate 1,2,3,4,6-pentakisphosphate -> ADP + 3,5-bisdiphosphoinositol-1D-myo-inositol 2,3,4,6-tetrakisphosphate | cytosol | - | (F_serratus_M_contig323_10399_1) or (F_serratus_M_contig2093_6427_1) or (F_serratus_M_contig1379_2752_1 and F_serratus_M_contig2165_6734_1) or (F_serratus_M_contig2093_6428_1 and F_serratus_M_contig2093_6427_1 and F_serratus_M_contig4038_12544_1) or (F_serratus_M_contig4038_12544_1) or (F_serratus_M_contig2093_6428_1) or (F_serratus_M_contig2093_6428_1 and F_serratus_M_contig2093_6427_1) | -
RXN-10971 | ATP + phytate + H+ -> ADP + 1D-myo-inositol 3-diphosphate 1,2,4,5,6-pentakisphosphate | cytosol | - | (F_serratus_M_contig2093_6427_1) or (F_serratus_M_contig111_1040_1) or (F_serratus_M_contig11_919_1) | -
RXN-10973 | 1D-myo-inositol 3-diphosphate 1,2,4,5,6-pentakisphosphate + ATP -> ADP + H+ + 3,5-bisdiphosphoinositol-1D-myo-inositol 2,3,4,6-tetrakisphosphate | cytosol | - | (F_serratus_M_contig323_10399_1) or (F_serratus_M_contig2093_6427_1) or (F_serratus_M_contig1379_2752_1 and F_serratus_M_contig2165_6734_1) or (F_serratus_M_contig2093_6428_1 and F_serratus_M_contig2093_6427_1 and F_serratus_M_contig4038_12544_1) or (F_serratus_M_contig4038_12544_1) or (F_serratus_M_contig2093_6428_1) or (F_serratus_M_contig2093_6428_1 and F_serratus_M_contig2093_6427_1) | -
ATP:1D-myo-inositol-hexakisphosphate phosphotransferase | ATP + phytate -> ADP + 1D-myo-inositol 1-diphosphate 2,3,4,5,6-pentakisphosphate | cytosol | - | (F_serratus_M_contig2093_6428_1 and F_serratus_M_contig2093_6427_1 and F_serratus_M_contig4038_12544_1) or (F_serratus_M_contig323_10399_1) or (F_serratus_M_contig1379_2752_1 and F_serratus_M_contig2165_6734_1) or (F_serratus_M_contig4038_12544_1) or (F_serratus_M_contig2093_6427_1) or (F_serratus_M_contig2093_6428_1) or (F_serratus_M_contig2093_6428_1 and F_serratus_M_contig2093_6427_1) or (F_serratus_M_contig111_1040_1) | -
ATP:1D-myo-inositol 1-diphosphate 2,3,4,5,6-pentakisphosphate 5-phosphotransferase | 1D-myo-inositol 1-diphosphate 2,3,4,5,6-pentakisphosphate + ATP -> 1D-myo-inositol 1,5-bis(diphosphate) 2,3,4,6-tetrakisphosphate + ADP | cytosol | - | (F_serratus_M_contig323_10399_1) or (F_serratus_M_contig2093_6427_1) or (F_serratus_M_contig11_919_1) or (F_serratus_M_contig1379_2752_1 and F_serratus_M_contig2165_6734_1) or (F_serratus_M_contig2093_6428_1 and F_serratus_M_contig2093_6427_1 and F_serratus_M_contig4038_12544_1) or (F_serratus_M_contig4038_12544_1) or (F_serratus_M_contig2093_6428_1) or (F_serratus_M_contig2093_6428_1 and F_serratus_M_contig2093_6427_1) or (F_serratus_M_contig111_1040_1) | -

Genes: F_serratus_M_contig111_1040_1, F_serratus_M_contig11_919_1, F_serratus_M_contig2093_6427_1, F_serratus_M_contig4038_12544_1, F_serratus_M_contig2093_6428_1, F_serratus_M_contig323_10399_1, F_serratus_M_contig1379_2752_1, F_serratus_M_contig2165_6734_1, F_serratus_M_contig614_16896_1, F_serratus_M_contig240_7649_1, F_serratus_M_contig5006_14847_1

Subsystem: inositol diphosphates biosynthesis